Organism: Arabidopsis thaliana
Source: MapMan bin assignment (PLAZA 5.0)

Genes assigned to this bin (1):
- MYB4R1 (myb domain protein 4r1)

MapMan bin: RNA biosynthesis > RNA polymerase II-dependent transcription > transcription initiation > SNAP snRNA transcription factor complex > component SNAPC4
Identifier: 15.3.3.7.3
Parent bin: RNA biosynthesis > RNA polymerase II-dependent transcription > transcription initiation > SNAP snRNA transcription factor complex
